Organism: Belliella baltica DSM 15883. Proteins placed by automatic annotation (unreviewed entries).

Member: glutathione gamma-glutamate hydrolase (EC 3.4.19.13); gamma-glutamyltransferase (EC 2.3.2.2). Genes: Belba_2937 (I3Z899)
  an S-substituted glutathione + H2O = an S-substituted L-cysteinylglycine + L-glutamate [RHEA:59468]
  an N-terminal (5-L-glutamyl)-[peptide] + an alpha-amino acid = 5-L-glutamyl amino acid + an N-terminal L-alpha-aminoacyl-[peptide] [RHEA:23904]
  glutathione + H2O = L-cysteinylglycine + L-glutamate [RHEA:28807]

Pathway: glutathione metabolism (sulfur metabolism) in Belliella baltica DSM 15883.
